One subsystem of EMBL GEMs Nitrosomonas cryotolerans ATCC 49181, a genome-scale metabolic model of Nitrosomonas cryotolerans ATCC 49181: 6 reactions and 1 gene.
The model file names no subsystems; reactions are grouped by the subsystem or pathway that their identifiers have in BiGG, VMH, KEGG or MetaCyc, so a group may be only a fragment of its pathway.

- 3-Dehydroshikimate → H2O + 3,4-Dihydroxybenzoate in the cytosol. Dehydroshikimate dehydratase (EC 4.2.1.118), no gene assigned.
- O2 + 3,4-Dihydroxybenzoate → 2 H+ + Cis,cis-Butadiene-1,2,4-tricarboxylate in the cytosol. Protocatechuate 3 4 dioxygenase (EC 1.13.11.3), no gene assigned.
- H+ + Cis,cis-Butadiene-1,2,4-tricarboxylate → 4-Carboxymuconolactone in the cytosol. MUCCY kt (EC 5.5.1.2), no gene assigned.
- H+ + 4-Carboxymuconolactone → CO2 + 5-Oxo-4,5-dihydrofuran-2-acetate in the cytosol. 4CMLCL kt (EC 4.1.1.44), no gene assigned.
- H2O + 5-Oxo-4,5-dihydrofuran-2-acetate → H+ + 3-Oxoadipate in the cytosol. 3-oxoadipate enol-lactone hydrolase (EC 3.1.1.24), encoded by WP_028462198.1.
- Succinyl-CoA + 3-Oxoadipate → 3-Oxoadipyl-CoA + Succinate in the cytosol. 3-oxoadipate CoA-transferase (EC 2.8.3.6), no gene assigned.

Subsystem: Aromatic Compounds Degradation, B Ketoadipate pathway